EMBL GEMs Pseudanabaena biceps PCC 7429: Citric Acid Cycle
Organism: Pseudanabaena biceps PCC 7429
6 reactions and 6 genes.
The model file names no subsystems; reactions are grouped by the subsystem or pathway that their identifiers have in BiGG, VMH, KEGG or MetaCyc, so a group may be only a fragment of its pathway.

1. Fumarate reductase, EC 1.3.99.1
   2-Demethylmenaquinol 8 + Fumarate => 2-Demethylmenaquinone 8 + Succinate  (cytosol)

2. Malate dehydrogenase, EC 1.1.1.37
   L-Malate + Nicotinamide adenine dinucleotide <=> H+ + Nicotinamide adenine dinucleotide - reduced + Oxaloacetate  (cytosol)
   Genes: WP_009625810.1 or WP_009626756.1

3. Citrate synthase, EC 2.3.3.3
   Acetyl-CoA + H2O + Oxaloacetate => Citrate + Coenzyme A + H+  (cytosol)
   Genes: WP_009625135.1

4. Aconitase, EC 4.2.1.3
   Citrate <=> Isocitrate  (cytosol)
   Genes: WP_009626476.1

5. Isocitrate dehydrogenase (NADP), EC 1.1.1.42
   Isocitrate + Nicotinamide adenine dinucleotide phosphate <=> 2-Oxoglutarate + CO2 + Nicotinamide adenine dinucleotide phosphate - reduced  (cytosol)
   Genes: WP_009626766.1

6. 2 oxoglutarate decarboxylase, EC 4.1.1.71
   2-Oxoglutarate + H+ => CO2 + Succinic semialdehyde  (cytosol)
   Genes: WP_009627721.1

Genes: WP_009626476.1, WP_009625135.1, WP_009626766.1, WP_009625810.1, WP_009626756.1, WP_009627721.1